Organism: Cucumis melo
Source: PlantRegMap (part 1 of 2)
Method: promoter scan with the factor's binding motif, no further support

Genes with the motif in their promoter (3522):
MELO3C000008, MELO3C000013, MELO3C000016, MELO3C000038, MELO3C000041, MELO3C000042, MELO3C000052, MELO3C000055, MELO3C000067, MELO3C000068, MELO3C000072, MELO3C000075, MELO3C000078, MELO3C000080, MELO3C000089, MELO3C000092, MELO3C000094, MELO3C000095, MELO3C000102, MELO3C000112, MELO3C000122, MELO3C000125, MELO3C000129, MELO3C000154, MELO3C000157,
MELO3C000169, MELO3C000170, MELO3C000172, MELO3C000173, MELO3C000177, MELO3C000184, MELO3C000189, MELO3C000190, MELO3C000192, MELO3C000202, MELO3C000205, MELO3C000206, MELO3C000211, MELO3C000217, MELO3C000224, MELO3C000250, MELO3C000273, MELO3C000274, MELO3C000278, MELO3C000285, MELO3C000291, MELO3C000293, MELO3C000296, MELO3C000305, MELO3C000307,
MELO3C000309, MELO3C000315, MELO3C000323, MELO3C000328, MELO3C000338, MELO3C000341, MELO3C000353, MELO3C000358, MELO3C000360, MELO3C000371, MELO3C000381, MELO3C000386, MELO3C000391, MELO3C000396, MELO3C000413, MELO3C000426, MELO3C000430, MELO3C000432, MELO3C000435, MELO3C000437, MELO3C000458, MELO3C000464, MELO3C000467, MELO3C000472, MELO3C000478,
MELO3C000481, MELO3C000486, MELO3C000495, MELO3C000496, MELO3C000503, MELO3C000520, MELO3C000521, MELO3C000532, MELO3C000536, MELO3C000542, MELO3C000549, MELO3C000553, MELO3C000554, MELO3C000559, MELO3C000561, MELO3C000567, MELO3C000573, MELO3C000579, MELO3C000580, MELO3C000588, MELO3C000589, MELO3C000604, MELO3C000607, MELO3C000610, MELO3C000614,
MELO3C000616, MELO3C000632, MELO3C000635, MELO3C000637, MELO3C000646, MELO3C000648, MELO3C000657, MELO3C000660, MELO3C000668, MELO3C000670, MELO3C000676, MELO3C000678, MELO3C000680, MELO3C000681, MELO3C000692, MELO3C000696, MELO3C000702, MELO3C000717, MELO3C000719, MELO3C000720, MELO3C000727, MELO3C000730, MELO3C000737, MELO3C000739, MELO3C000745,
MELO3C000747, MELO3C000749, MELO3C000750, MELO3C000775, MELO3C000782, MELO3C000783, MELO3C000784, MELO3C000785, MELO3C000788, MELO3C000811, MELO3C000819, MELO3C000820, MELO3C000834, MELO3C000845, MELO3C000853, MELO3C000855, MELO3C000858, MELO3C000861, MELO3C000863, MELO3C000864, MELO3C000866, MELO3C000870, MELO3C000877, MELO3C000880, MELO3C000883,
MELO3C000897, MELO3C000901, MELO3C000905, MELO3C000907, MELO3C000908, MELO3C000913, MELO3C000918, MELO3C000920, MELO3C000927, MELO3C000935, MELO3C000936, MELO3C000937, MELO3C000939, MELO3C000940, MELO3C000941, MELO3C000943, MELO3C000945, MELO3C000946, MELO3C000947, MELO3C000948, MELO3C000949, MELO3C000953, MELO3C000954, MELO3C000957, MELO3C000961,
MELO3C000975, MELO3C000978, MELO3C000980, MELO3C000996, MELO3C000999, MELO3C001003, MELO3C001004, MELO3C001010, MELO3C001013, MELO3C001015, MELO3C001016, MELO3C001017, MELO3C001020, MELO3C001025, MELO3C001026, MELO3C001028, MELO3C001029, MELO3C001038, MELO3C001040, MELO3C001041, MELO3C001042, MELO3C001045, MELO3C001049, MELO3C001050, MELO3C001054,
MELO3C001064, MELO3C001069, MELO3C001070, MELO3C001073, MELO3C001074, MELO3C001077, MELO3C001080, MELO3C001081, MELO3C001084, MELO3C001086, MELO3C001087, MELO3C001092, MELO3C001094, MELO3C001095, MELO3C001097, MELO3C001098, MELO3C001099, MELO3C001106, MELO3C001108, MELO3C001109, MELO3C001116, MELO3C001118, MELO3C001125, MELO3C001126, MELO3C001133,
MELO3C001134, MELO3C001137, MELO3C001138, MELO3C001139, MELO3C001141, MELO3C001143, MELO3C001145, MELO3C001147, MELO3C001150, MELO3C001154, MELO3C001155, MELO3C001160, MELO3C001161, MELO3C001170, MELO3C001180, MELO3C001182, MELO3C001188, MELO3C001190, MELO3C001194, MELO3C001196, MELO3C001199, MELO3C001201, MELO3C001203, MELO3C001204, MELO3C001205,
MELO3C001221, MELO3C001223, MELO3C001227, MELO3C001228, MELO3C001229, MELO3C001230, MELO3C001231, MELO3C001234, MELO3C001236, MELO3C001240, MELO3C001243, MELO3C001244, MELO3C001248, MELO3C001249, MELO3C001257, MELO3C001262, MELO3C001265, MELO3C001267, MELO3C001269, MELO3C001271, MELO3C001274, MELO3C001278, MELO3C001279, MELO3C001280, MELO3C001283,
MELO3C001284, MELO3C001289, MELO3C001290, MELO3C001292, MELO3C001297, MELO3C001299, MELO3C001300, MELO3C001302, MELO3C001304, MELO3C001314, MELO3C001316, MELO3C001318, MELO3C001319, MELO3C001320, MELO3C001321, MELO3C001322, MELO3C001325, MELO3C001329, MELO3C001339, MELO3C001350, MELO3C001357, MELO3C001361, MELO3C001366, MELO3C001368, MELO3C001371,
MELO3C001372, MELO3C001375, MELO3C001376, MELO3C001382, MELO3C001386, MELO3C001390, MELO3C001391, MELO3C001394, MELO3C001395, MELO3C001400, MELO3C001401, MELO3C001403, MELO3C001410, MELO3C001413, MELO3C001417, MELO3C001421, MELO3C001429, MELO3C001437, MELO3C001442, MELO3C001445, MELO3C001446, MELO3C001447, MELO3C001449, MELO3C001453, MELO3C001460,
MELO3C001465, MELO3C001468, MELO3C001470, MELO3C001473, MELO3C001478, MELO3C001479, MELO3C001481, MELO3C001482, MELO3C001483, MELO3C001486, MELO3C001487, MELO3C001492, MELO3C001495, MELO3C001496, MELO3C001516, MELO3C001518, MELO3C001519, MELO3C001521, MELO3C001524, MELO3C001527, MELO3C001529, MELO3C001532, MELO3C001534, MELO3C001535, MELO3C001537,
MELO3C001539, MELO3C001542, MELO3C001543, MELO3C001544, MELO3C001546, MELO3C001553, MELO3C001558, MELO3C001560, MELO3C001565, MELO3C001567, MELO3C001569, MELO3C001570, MELO3C001572, MELO3C001573, MELO3C001577, MELO3C001578, MELO3C001579, MELO3C001580, MELO3C001584, MELO3C001593, MELO3C001597, MELO3C001600, MELO3C001602, MELO3C001605, MELO3C001606,
MELO3C001609, MELO3C001611, MELO3C001612, MELO3C001613, MELO3C001617, MELO3C001618, MELO3C001620, MELO3C001630, MELO3C001631, MELO3C001637, MELO3C001640, MELO3C001643, MELO3C001649, MELO3C001652, MELO3C001659, MELO3C001660, MELO3C001662, MELO3C001668, MELO3C001670, MELO3C001672, MELO3C001673, MELO3C001679, MELO3C001680, MELO3C001682, MELO3C001683,
MELO3C001684, MELO3C001695, MELO3C001696, MELO3C001697, MELO3C001699, MELO3C001707, MELO3C001710, MELO3C001713, MELO3C001714, MELO3C001719, MELO3C001725, MELO3C001728, MELO3C001730, MELO3C001732, MELO3C001733, MELO3C001739, MELO3C001741, MELO3C001743, MELO3C001748, MELO3C001752, MELO3C001754, MELO3C001755, MELO3C001758, MELO3C001764, MELO3C001772,
MELO3C001774, MELO3C001776, MELO3C001778, MELO3C001779, MELO3C001781, MELO3C001784, MELO3C001795, MELO3C001796, MELO3C001797, MELO3C001799, MELO3C001800, MELO3C001801, MELO3C001802, MELO3C001808, MELO3C001810, MELO3C001818, MELO3C001819, MELO3C001833, MELO3C001836, MELO3C001837, MELO3C001839, MELO3C001842, MELO3C001853, MELO3C001860, MELO3C001864,
MELO3C001869, MELO3C001870, MELO3C001872, MELO3C001873, MELO3C001875, MELO3C001878, MELO3C001884, MELO3C001889, MELO3C001897, MELO3C001902, MELO3C001903, MELO3C001906, MELO3C001937, MELO3C001940, MELO3C001975, MELO3C001994, MELO3C001999, MELO3C002033, MELO3C002054, MELO3C002055, MELO3C002091, MELO3C002093, MELO3C002098, MELO3C002133, MELO3C002150,
MELO3C002159, MELO3C002165, MELO3C002175, MELO3C002181, MELO3C002199, MELO3C002206, MELO3C002234, MELO3C002236, MELO3C002245, MELO3C002271, MELO3C002273, MELO3C002294, MELO3C002322, MELO3C002332, MELO3C002333, MELO3C002341, MELO3C002353, MELO3C002359, MELO3C002371, MELO3C002397, MELO3C002399, MELO3C002403, MELO3C002406, MELO3C002444, MELO3C002445,
MELO3C002447, MELO3C002449, MELO3C002468, MELO3C002475, MELO3C002479, MELO3C002483, MELO3C002496, MELO3C002515, MELO3C002522, MELO3C002541, MELO3C002554, MELO3C002558, MELO3C002560, MELO3C002571, MELO3C002585, MELO3C002601, MELO3C002603, MELO3C002610, MELO3C002619, MELO3C002623, MELO3C002625, MELO3C002633, MELO3C002643, MELO3C002659, MELO3C002671,
MELO3C002674, MELO3C002684, MELO3C002695, MELO3C002699, MELO3C002711, MELO3C002714, MELO3C002718, MELO3C002726, MELO3C002734, MELO3C002737, MELO3C002739, MELO3C002741, MELO3C002757, MELO3C002758, MELO3C002782, MELO3C002785, MELO3C002798, MELO3C002820, MELO3C002827, MELO3C002831, MELO3C002834, MELO3C002869, MELO3C002875, MELO3C002932, MELO3C002938,
MELO3C002941, MELO3C002961, MELO3C002968, MELO3C002973, MELO3C002979, MELO3C003003, MELO3C003006, MELO3C003008, MELO3C003009, MELO3C003021, MELO3C003022, MELO3C003026, MELO3C003027, MELO3C003036, MELO3C003039, MELO3C003045, MELO3C003049, MELO3C003054, MELO3C003055, MELO3C003056, MELO3C003062, MELO3C003067, MELO3C003068, MELO3C003072, MELO3C003085,
MELO3C003091, MELO3C003092, MELO3C003097, MELO3C003099, MELO3C003104, MELO3C003108, MELO3C003116, MELO3C003118, MELO3C003125, MELO3C003129, MELO3C003141, MELO3C003153, MELO3C003161, MELO3C003163, MELO3C003166, MELO3C003167, MELO3C003168, MELO3C003172, MELO3C003177, MELO3C003184, MELO3C003196, MELO3C003202, MELO3C003205, MELO3C003212, MELO3C003214,
MELO3C003238, MELO3C003239, MELO3C003256, MELO3C003276, MELO3C003300, MELO3C003303, MELO3C003310, MELO3C003316, MELO3C003321, MELO3C003333, MELO3C003337, MELO3C003341, MELO3C003344, MELO3C003362, MELO3C003368, MELO3C003373, MELO3C003412, MELO3C003415, MELO3C003422, MELO3C003425, MELO3C003447, MELO3C003454, MELO3C003457, MELO3C003460, MELO3C003461,
MELO3C003488, MELO3C003495, MELO3C003496, MELO3C003500, MELO3C003505, MELO3C003520, MELO3C003521, MELO3C003526, MELO3C003544, MELO3C003548, MELO3C003555, MELO3C003565, MELO3C003566, MELO3C003575, MELO3C003583, MELO3C003600, MELO3C003626, MELO3C003651, MELO3C003652, MELO3C003665, MELO3C003669, MELO3C003677, MELO3C003685, MELO3C003715, MELO3C003727,
MELO3C003731, MELO3C003734, MELO3C003743, MELO3C003746, MELO3C003764, MELO3C003772, MELO3C003777, MELO3C003779, MELO3C003780, MELO3C003794, MELO3C003800, MELO3C003806, MELO3C003815, MELO3C003818, MELO3C003821, MELO3C003828, MELO3C003829, MELO3C003834, MELO3C003842, MELO3C003846, MELO3C003852, MELO3C003870, MELO3C003882, MELO3C003888, MELO3C003891,
MELO3C003898, MELO3C003899, MELO3C003911, MELO3C003914, MELO3C003915, MELO3C003920, MELO3C003937, MELO3C003938, MELO3C003946, MELO3C003948, MELO3C003955, MELO3C003960, MELO3C003964, MELO3C003965, MELO3C003968, MELO3C003983, MELO3C003984, MELO3C004010, MELO3C004026, MELO3C004027, MELO3C004031, MELO3C004034, MELO3C004035, MELO3C004036, MELO3C004037,
MELO3C004046, MELO3C004050, MELO3C004051, MELO3C004064, MELO3C004066, MELO3C004083, MELO3C004087, MELO3C004094, MELO3C004112, MELO3C004113, MELO3C004116, MELO3C004123, MELO3C004125, MELO3C004130, MELO3C004140, MELO3C004147, MELO3C004150, MELO3C004158, MELO3C004161, MELO3C004165, MELO3C004175, MELO3C004189, MELO3C004197, MELO3C004199, MELO3C004211,
MELO3C004215, MELO3C004238, MELO3C004241, MELO3C004251, MELO3C004273, MELO3C004292, MELO3C004298, MELO3C004299, MELO3C004322, MELO3C004326, MELO3C004343, MELO3C004358, MELO3C004360, MELO3C004363, MELO3C004373, MELO3C004378, MELO3C004394, MELO3C004406, MELO3C004418, MELO3C004422, MELO3C004423, MELO3C004428, MELO3C004432, MELO3C004440, MELO3C004444,
MELO3C004454, MELO3C004460, MELO3C004475, MELO3C004480, MELO3C004481, MELO3C004517, MELO3C004524, MELO3C004527, MELO3C004528, MELO3C004542, MELO3C004549, MELO3C004558, MELO3C004566, MELO3C004570, MELO3C004584, MELO3C004590, MELO3C004591, MELO3C004600, MELO3C004601, MELO3C004621, MELO3C004622, MELO3C004624, MELO3C004634, MELO3C004642, MELO3C004644,
MELO3C004651, MELO3C004658, MELO3C004663, MELO3C004689, MELO3C004691, MELO3C004695, MELO3C004697, MELO3C004698, MELO3C004701, MELO3C004706, MELO3C004718, MELO3C004719, MELO3C004727, MELO3C004731, MELO3C004751, MELO3C004755, MELO3C004760, MELO3C004791, MELO3C004797, MELO3C004799, MELO3C004800, MELO3C004801, MELO3C004818, MELO3C004820, MELO3C004836,
MELO3C004844, MELO3C004851, MELO3C004852, MELO3C004858, MELO3C004873, MELO3C004881, MELO3C004890, MELO3C004891, MELO3C004892, MELO3C004904, MELO3C004907, MELO3C004912, MELO3C004918, MELO3C004929, MELO3C004935, MELO3C004938, MELO3C004944, MELO3C004972, MELO3C004977, MELO3C005012, MELO3C005038, MELO3C005042, MELO3C005049, MELO3C005064, MELO3C005068,
MELO3C005077, MELO3C005090, MELO3C005094, MELO3C005098, MELO3C005099, MELO3C005105, MELO3C005111, MELO3C005113, MELO3C005126, MELO3C005128, MELO3C005140, MELO3C005150, MELO3C005155, MELO3C005156, MELO3C005174, MELO3C005176, MELO3C005195, MELO3C005202, MELO3C005218, MELO3C005227, MELO3C005234, MELO3C005247, MELO3C005261, MELO3C005279, MELO3C005283,
MELO3C005290, MELO3C005300, MELO3C005301, MELO3C005302, MELO3C005307, MELO3C005312, MELO3C005314, MELO3C005317, MELO3C005319, MELO3C005323, MELO3C005330, MELO3C005340, MELO3C005345, MELO3C005349, MELO3C005368, MELO3C005370, MELO3C005392, MELO3C005404, MELO3C005407, MELO3C005408, MELO3C005432, MELO3C005455, MELO3C005464, MELO3C005485, MELO3C005486,
MELO3C005487, MELO3C005491, MELO3C005494, MELO3C005502, MELO3C005514, MELO3C005529, MELO3C005552, MELO3C005559, MELO3C005566, MELO3C005573, MELO3C005627, MELO3C005649, MELO3C005654, MELO3C005665, MELO3C005671, MELO3C005683, MELO3C005692, MELO3C005697, MELO3C005704, MELO3C005706, MELO3C005720, MELO3C005727, MELO3C005751, MELO3C005761, MELO3C005771,
MELO3C005773, MELO3C005777, MELO3C005781, MELO3C005792, MELO3C005794, MELO3C005796, MELO3C005802, MELO3C005811, MELO3C005818, MELO3C005821, MELO3C005830, MELO3C005834, MELO3C005843, MELO3C005848, MELO3C005876, MELO3C005879, MELO3C005881, MELO3C005882, MELO3C005889, MELO3C005894, MELO3C005919, MELO3C005921, MELO3C005930, MELO3C005948, MELO3C005965,
MELO3C005971, MELO3C005977, MELO3C005982, MELO3C005983, MELO3C005990, MELO3C005991, MELO3C005997, MELO3C006008, MELO3C006009, MELO3C006020, MELO3C006024, MELO3C006025, MELO3C006034, MELO3C006036, MELO3C006040, MELO3C006041, MELO3C006057, MELO3C006059, MELO3C006061, MELO3C006064, MELO3C006068, MELO3C006077, MELO3C006078, MELO3C006080, MELO3C006095,
MELO3C006097, MELO3C006102, MELO3C006106, MELO3C006119, MELO3C006129, MELO3C006130, MELO3C006136, MELO3C006144, MELO3C006149, MELO3C006163, MELO3C006175, MELO3C006180, MELO3C006181, MELO3C006183, MELO3C006185, MELO3C006194, MELO3C006201, MELO3C006206, MELO3C006228, MELO3C006229, MELO3C006233, MELO3C006234, MELO3C006242, MELO3C006247, MELO3C006287,
MELO3C006288, MELO3C006301, MELO3C006308, MELO3C006311, MELO3C006331, MELO3C006338, MELO3C006340, MELO3C006357, MELO3C006362, MELO3C006363, MELO3C006364, MELO3C006373, MELO3C006374, MELO3C006388, MELO3C006391, MELO3C006394, MELO3C006399, MELO3C006400, MELO3C006406, MELO3C006408, MELO3C006429, MELO3C006430, MELO3C006435, MELO3C006445, MELO3C006459,
MELO3C006472, MELO3C006475, MELO3C006483, MELO3C006499, MELO3C006503, MELO3C006507, MELO3C006525, MELO3C006531, MELO3C006535, MELO3C006548, MELO3C006549, MELO3C006554, MELO3C006559, MELO3C006568, MELO3C006571, MELO3C006574, MELO3C006589, MELO3C006590, MELO3C006611, MELO3C006619, MELO3C006628, MELO3C006629, MELO3C006631, MELO3C006633, MELO3C006635,
MELO3C006636, MELO3C006637, MELO3C006638, MELO3C006649, MELO3C006650, MELO3C006651, MELO3C006652, MELO3C006657, MELO3C006663, MELO3C006664, MELO3C006668, MELO3C006677, MELO3C006722, MELO3C006723, MELO3C006728, MELO3C006731, MELO3C006743, MELO3C006745, MELO3C006756, MELO3C006757, MELO3C006808, MELO3C006843, MELO3C006870, MELO3C006879, MELO3C006880,
MELO3C006884, MELO3C006895, MELO3C006901, MELO3C006909, MELO3C006911, MELO3C006915, MELO3C006920, MELO3C006926, MELO3C006947, MELO3C006961, MELO3C006967, MELO3C006971, MELO3C006984, MELO3C006987, MELO3C006998, MELO3C006999, MELO3C007004, MELO3C007014, MELO3C007015, MELO3C007016, MELO3C007028, MELO3C007046, MELO3C007055, MELO3C007056, MELO3C007066,
MELO3C007109, MELO3C007111, MELO3C007129, MELO3C007138, MELO3C007143, MELO3C007144, MELO3C007145, MELO3C007164, MELO3C007173, MELO3C007174, MELO3C007191, MELO3C007248, MELO3C007259, MELO3C007275, MELO3C007278, MELO3C007279, MELO3C007295, MELO3C007313, MELO3C007336, MELO3C007347, MELO3C007366, MELO3C007368, MELO3C007382, MELO3C007383, MELO3C007386,
MELO3C007389, MELO3C007390, MELO3C007416, MELO3C007420, MELO3C007428, MELO3C007429, MELO3C007430, MELO3C007431, MELO3C007491, MELO3C007492, MELO3C007496, MELO3C007505, MELO3C007518, MELO3C007527, MELO3C007542, MELO3C007543, MELO3C007548, MELO3C007551, MELO3C007555, MELO3C007558, MELO3C007570, MELO3C007579, MELO3C007594, MELO3C007597, MELO3C007601,
MELO3C007611, MELO3C007615, MELO3C007618, MELO3C007620, MELO3C007631, MELO3C007642, MELO3C007648, MELO3C007650, MELO3C007652, MELO3C007654, MELO3C007655, MELO3C007658, MELO3C007664, MELO3C007677, MELO3C007719, MELO3C007726, MELO3C007727, MELO3C007730, MELO3C007744, MELO3C007763, MELO3C007809, MELO3C007810, MELO3C007811, MELO3C007819, MELO3C007821,
MELO3C007823, MELO3C007824, MELO3C007833, MELO3C007843, MELO3C007857, MELO3C007858, MELO3C007859, MELO3C007860, MELO3C007861, MELO3C007862, MELO3C007877, MELO3C007888, MELO3C007889, MELO3C007892, MELO3C007906, MELO3C007914, MELO3C007923, MELO3C007924, MELO3C007941, MELO3C007952, MELO3C007956, MELO3C007957, MELO3C007960, MELO3C007984, MELO3C007990,
MELO3C007992, MELO3C007994, MELO3C008000, MELO3C008012, MELO3C008020, MELO3C008033, MELO3C008040, MELO3C008053, MELO3C008075, MELO3C008077, MELO3C008079, MELO3C008089, MELO3C008095, MELO3C008112, MELO3C008116, MELO3C008120, MELO3C008127, MELO3C008137, MELO3C008156, MELO3C008160, MELO3C008162, MELO3C008168, MELO3C008180, MELO3C008185, MELO3C008212,
MELO3C008229, MELO3C008235, MELO3C008237, MELO3C008238, MELO3C008239, MELO3C008248, MELO3C008251, MELO3C008254, MELO3C008257, MELO3C008258, MELO3C008267, MELO3C008270, MELO3C008271, MELO3C008281, MELO3C008284, MELO3C008286, MELO3C008289, MELO3C008295, MELO3C008305, MELO3C008313, MELO3C008317, MELO3C008319, MELO3C008320, MELO3C008321, MELO3C008324,
MELO3C008346, MELO3C008348, MELO3C008362, MELO3C008365, MELO3C008372, MELO3C008375, MELO3C008380, MELO3C008382, MELO3C008383, MELO3C008384, MELO3C008385, MELO3C008387, MELO3C008391, MELO3C008394, MELO3C008395, MELO3C008405, MELO3C008411, MELO3C008426, MELO3C008430, MELO3C008432, MELO3C008436, MELO3C008438, MELO3C008441, MELO3C008443, MELO3C008462,
MELO3C008501, MELO3C008505, MELO3C008508, MELO3C008525, MELO3C008536, MELO3C008540, MELO3C008542, MELO3C008552, MELO3C008566, MELO3C008570, MELO3C008578, MELO3C008579, MELO3C008585, MELO3C008586, MELO3C008588, MELO3C008597, MELO3C008601, MELO3C008602, MELO3C008622, MELO3C008625, MELO3C008626, MELO3C008635, MELO3C008636, MELO3C008645, MELO3C008648,
MELO3C008649, MELO3C008657, MELO3C008659, MELO3C008664, MELO3C008667, MELO3C008669, MELO3C008670, MELO3C008676, MELO3C008677, MELO3C008680, MELO3C008684, MELO3C008706, MELO3C008713, MELO3C008719, MELO3C008726, MELO3C008742, MELO3C008743, MELO3C008769, MELO3C008773, MELO3C008777, MELO3C008791, MELO3C008799, MELO3C008803, MELO3C008805, MELO3C008810,
MELO3C008811, MELO3C008827, MELO3C008834, MELO3C008839, MELO3C008848, MELO3C008857, MELO3C008861, MELO3C008888, MELO3C008890, MELO3C008891, MELO3C008906, MELO3C008907, MELO3C008913, MELO3C008922, MELO3C008930, MELO3C008938, MELO3C008941, MELO3C008947, MELO3C008966, MELO3C008993, MELO3C009006, MELO3C009009, MELO3C009018, MELO3C009021, MELO3C009022,
MELO3C009023, MELO3C009029, MELO3C009030, MELO3C009038, MELO3C009046, MELO3C009060, MELO3C009064, MELO3C009065, MELO3C009073, MELO3C009084, MELO3C009085, MELO3C009086, MELO3C009087, MELO3C009089, MELO3C009114, MELO3C009117, MELO3C009121, MELO3C009132, MELO3C009136, MELO3C009137, MELO3C009139, MELO3C009142, MELO3C009152, MELO3C009166, MELO3C009167,
MELO3C009168, MELO3C009172, MELO3C009195, MELO3C009211, MELO3C009220, MELO3C009225, MELO3C009226, MELO3C009229, MELO3C009231, MELO3C009237, MELO3C009242, MELO3C009246, MELO3C009271, MELO3C009277, MELO3C009278, MELO3C009288, MELO3C009293, MELO3C009299, MELO3C009306, MELO3C009311, MELO3C009312, MELO3C009325, MELO3C009337, MELO3C009367, MELO3C009369,
MELO3C009372, MELO3C009373, MELO3C009375, MELO3C009388, MELO3C009390, MELO3C009392, MELO3C009399, MELO3C009405, MELO3C009418, MELO3C009420, MELO3C009434, MELO3C009439, MELO3C009440, MELO3C009441, MELO3C009456, MELO3C009471, MELO3C009477, MELO3C009488, MELO3C009489, MELO3C009492, MELO3C009509, MELO3C009512, MELO3C009514, MELO3C009515, MELO3C009518,
MELO3C009554, MELO3C009569, MELO3C009584, MELO3C009601, MELO3C009603, MELO3C009608, MELO3C009611, MELO3C009615, MELO3C009618, MELO3C009631, MELO3C009645, MELO3C009680, MELO3C009689, MELO3C009696, MELO3C009698, MELO3C009709, MELO3C009714, MELO3C009723, MELO3C009737, MELO3C009738, MELO3C009747, MELO3C009753, MELO3C009767, MELO3C009768, MELO3C009795,
MELO3C009803, MELO3C009807, MELO3C009808, MELO3C009833, MELO3C009836, MELO3C009849, MELO3C009872, MELO3C009889, MELO3C009900, MELO3C009910, MELO3C009913, MELO3C009917, MELO3C009920, MELO3C009936, MELO3C009938, MELO3C009939, MELO3C009946, MELO3C009958, MELO3C009959, MELO3C009963, MELO3C009970, MELO3C009980, MELO3C009982, MELO3C009993, MELO3C010009,
MELO3C010023, MELO3C010024, MELO3C010049, MELO3C010050, MELO3C010051, MELO3C010064, MELO3C010065, MELO3C010074, MELO3C010087, MELO3C010089, MELO3C010155, MELO3C010172, MELO3C010180, MELO3C010193, MELO3C010198, MELO3C010201, MELO3C010212, MELO3C010233, MELO3C010246, MELO3C010247, MELO3C010249, MELO3C010259, MELO3C010260, MELO3C010265, MELO3C010278,
MELO3C010280, MELO3C010289, MELO3C010296, MELO3C010319, MELO3C010328, MELO3C010347, MELO3C010367, MELO3C010380, MELO3C010382, MELO3C010388, MELO3C010391, MELO3C010400, MELO3C010407, MELO3C010433, MELO3C010437, MELO3C010443, MELO3C010451, MELO3C010455, MELO3C010477, MELO3C010481, MELO3C010484, MELO3C010487, MELO3C010503, MELO3C010512, MELO3C010522,
MELO3C010528, MELO3C010535, MELO3C010536, MELO3C010542, MELO3C010548, MELO3C010550, MELO3C010556, MELO3C010559, MELO3C010563, MELO3C010568, MELO3C010569, MELO3C010572, MELO3C010573, MELO3C010576, MELO3C010577, MELO3C010578, MELO3C010581, MELO3C010586, MELO3C010594, MELO3C010601, MELO3C010602, MELO3C010616, MELO3C010623, MELO3C010630, MELO3C010632,
MELO3C010633, MELO3C010636, MELO3C010637, MELO3C010650, MELO3C010656, MELO3C010657, MELO3C010658, MELO3C010682, MELO3C010687, MELO3C010688, MELO3C010696, MELO3C010704, MELO3C010718, MELO3C010725, MELO3C010781, MELO3C010791, MELO3C010803, MELO3C010807, MELO3C010808, MELO3C010811, MELO3C010813, MELO3C010819, MELO3C010828, MELO3C010831, MELO3C010838,
MELO3C010862, MELO3C010873, MELO3C010884, MELO3C010890, MELO3C010891, MELO3C010893, MELO3C010897, MELO3C010903, MELO3C010906, MELO3C010908, MELO3C010911, MELO3C010914, MELO3C010915, MELO3C010921, MELO3C010929, MELO3C010948, MELO3C010953, MELO3C010957, MELO3C010961, MELO3C010970, MELO3C010971, MELO3C010979, MELO3C011004, MELO3C011033, MELO3C011045,
MELO3C011053, MELO3C011058, MELO3C011071, MELO3C011078, MELO3C011083, MELO3C011085, MELO3C011088, MELO3C011089, MELO3C011092, MELO3C011098, MELO3C011100, MELO3C011102, MELO3C011109, MELO3C011115, MELO3C011120, MELO3C011128, MELO3C011130, MELO3C011132, MELO3C011133, MELO3C011140, MELO3C011145, MELO3C011165, MELO3C011171, MELO3C011174, MELO3C011175,
MELO3C011192, MELO3C011202, MELO3C011219, MELO3C011223, MELO3C011224, MELO3C011233, MELO3C011265, MELO3C011269, MELO3C011279, MELO3C011288, MELO3C011290, MELO3C011303, MELO3C011318, MELO3C011322, MELO3C011325, MELO3C011327, MELO3C011346, MELO3C011357, MELO3C011361, MELO3C011366, MELO3C011374, MELO3C011390, MELO3C011394, MELO3C011396, MELO3C011397,
MELO3C011398, MELO3C011399, MELO3C011401, MELO3C011402, MELO3C011406, MELO3C011415, MELO3C011425, MELO3C011427, MELO3C011429, MELO3C011432, MELO3C011441, MELO3C011453, MELO3C011480, MELO3C011489, MELO3C011497, MELO3C011500, MELO3C011501, MELO3C011514, MELO3C011515, MELO3C011517, MELO3C011523, MELO3C011525, MELO3C011529, MELO3C011539, MELO3C011543,
MELO3C011549, MELO3C011560, MELO3C011579, MELO3C011584, MELO3C011591, MELO3C011592, MELO3C011595, MELO3C011613, MELO3C011617, MELO3C011656, MELO3C011661, MELO3C011663, MELO3C011670, MELO3C011680, MELO3C011682, MELO3C011689, MELO3C011694, MELO3C011700, MELO3C011701, MELO3C011706, MELO3C011730, MELO3C011732, MELO3C011736, MELO3C011743, MELO3C011748,
MELO3C011756, MELO3C011760, MELO3C011762, MELO3C011792, MELO3C011807, MELO3C011819, MELO3C011835, MELO3C011842, MELO3C011854, MELO3C011855, MELO3C011866, MELO3C011873, MELO3C011885, MELO3C011889, MELO3C011902, MELO3C011921, MELO3C011922, MELO3C011962, MELO3C011964, MELO3C011968, MELO3C011976, MELO3C011980, MELO3C011984, MELO3C012000, MELO3C012013,
MELO3C012035, MELO3C012039, MELO3C012044, MELO3C012048, MELO3C012059, MELO3C012061, MELO3C012067, MELO3C012078, MELO3C012083, MELO3C012099, MELO3C012101, MELO3C012130, MELO3C012153, MELO3C012156, MELO3C012162, MELO3C012189, MELO3C012191, MELO3C012206, MELO3C012227, MELO3C012230, MELO3C012236, MELO3C012243, MELO3C012252, MELO3C012253, MELO3C012255,
MELO3C012262, MELO3C012265, MELO3C012273, MELO3C012277, MELO3C012279, MELO3C012285, MELO3C012287, MELO3C012293, MELO3C012295, MELO3C012299, MELO3C012302, MELO3C012313, MELO3C012314, MELO3C012321, MELO3C012325, MELO3C012329, MELO3C012331, MELO3C012336, MELO3C012342, MELO3C012353, MELO3C012369, MELO3C012377, MELO3C012380, MELO3C012385, MELO3C012388,
MELO3C012398, MELO3C012405, MELO3C012411, MELO3C012412, MELO3C012417, MELO3C012418, MELO3C012419, MELO3C012421, MELO3C012426, MELO3C012429, MELO3C012436, MELO3C012441, MELO3C012452, MELO3C012463, MELO3C012471, MELO3C012479, MELO3C012484, MELO3C012491, MELO3C012492, MELO3C012499, MELO3C012503, MELO3C012510, MELO3C012531, MELO3C012532, MELO3C012534

Regulon: MELO3C007241 targets
